Organism: Usitatibacter palustris Swamp67, genome GCF_013003985.1 (Betaproteobacteria); 9 of 9 orthologous groups of one pathway present.

- LpxA, Acyl-[acyl carrier protein]--UDP-N-acetylglucosamine O-acyltransferase (COG1043; EC 2.3.1.129): DSM104440_RS04875 (WP_171160943.1, 258 aa)
- LpxC, UDP-3-O-acyl-N-acetylglucosamine deacetylase (COG0774; EC 3.5.1.108): DSM104440_RS03375 (WP_171160599.1, 302 aa)
- LpxD, UDP-3-O-[3-hydroxymyristoyl] glucosamine N-acyltransferase (COG1044; EC 2.3.1.191): DSM104440_RS04865 (WP_171160942.1, 338 aa)
- LpxB, Lipid A disaccharide synthetase (COG0763; EC 2.4.1.182): DSM104440_RS04880 (WP_171160944.1, 377 aa)
- LpxK, Tetraacyldisaccharide-1-P 4'-kinase (Lipid A 4'-kinase) (COG1663; EC 2.7.1.130): DSM104440_RS14150 (WP_171163723.1, 351 aa)
- KdsA, 3-deoxy-D-manno-octulosonic acid (KDO) 8-phosphate synthase (COG2877; EC 2.5.1.55): DSM104440_RS14425 (WP_171163824.1, 278 aa)
- KdsB, CMP-2-keto-3-deoxyoctulosonic acid synthetase (COG1212; EC 2.7.7.38): DSM104440_RS14140 (WP_171163719.1, 256 aa)
- KdtA, 3-deoxy-D-manno-octulosonic-acid transferase (COG1519; EC 2.4.99.12;EC 2.4.99.13): DSM104440_RS00275 (WP_212758149.1, 413 aa)
- LpxP, Palmitoleoyl-ACP: Kdo2-lipid-IV acyltransferase (COG1560; EC 2.3.1.242): DSM104440_RS15695 (WP_171164268.1, 290 aa), DSM104440_RS15710 (WP_246212026.1, 294 aa)

Pathway or system: Lipid A biosynthesis.
